One subsystem of EMBL GEMs Maritalea myrionectae DSM 19524, a genome-scale metabolic model of Maritalea myrionectae DSM 19524: 15 reactions and 16 genes.
The model file names no subsystems; reactions are grouped by the subsystem or pathway that their identifiers have in BiGG, VMH, KEGG or MetaCyc, so a group may be only a fragment of its pathway.

- ATP + Alpha-D-Ribose 5-phosphate <-> AMP + H+ + 5-Phospho-alpha-D-ribose 1-diphosphate in the cytosol. Phosphoribosylpyrophosphate synthetase (EC 2.7.6.1), encoded by WP_027834579.1.
- ATP + 5-Phospho-alpha-D-ribose 1-diphosphate -> Diphosphate + 1-(5-Phosphoribosyl)-ATP in the cytosol. ATP phosphoribosyltransferase (EC 2.4.2.17), encoded by WP_051213220.1.
- H2O + 1-(5-Phosphoribosyl)-ATP -> H+ + Diphosphate + 1-(5-Phosphoribosyl)-AMP in the cytosol. Phosphoribosyl-ATP pyrophosphatase (EC 3.6.1.31), encoded by WP_027834268.1 or WP_027835794.1.
- H2O + 1-(5-Phosphoribosyl)-AMP -> 1-(5-Phosphoribosyl)-5-[(5-phosphoribosylamino)methylideneamino]imidazole-4-carboxamide in the cytosol. Phosphoribosyl-AMP cyclohydrolase (EC 3.5.4.19), encoded by WP_027834268.1 or WP_027835794.1.
- 1-(5-Phosphoribosyl)-5-[(5-phosphoribosylamino)methylideneamino]imidazole-4-carboxamide <-> 5-[(5-phospho-1-deoxyribulos-1-ylamino)methylideneamino]-1-(5-phosphoribosyl)imidazole-4-carboxamide in the cytosol. 1-(5-phosphoribosyl)-5-[(5-phosphoribosylamino)methylideneamino)imidazole-4-carboxamide isomerase (EC 5.3.1.16), encoded by WP_027835797.1.
- L-Glutamine + 5-[(5-phospho-1-deoxyribulos-1-ylamino)methylideneamino]-1-(5-phosphoribosyl)imidazole-4-carboxamide -> 5-Amino-1-(5-Phospho-D-ribosyl)imidazole-4-carboxamide + D-erythro-1-(Imidazol-4-yl)glycerol 3-phosphate + L-Glutamate + H+ in the cytosol. Imidazole-glycerol-3-phosphate synthase (EC 4.1.3.-), encoded by WP_027835795.1 or (WP_027835795.1 and WP_036223080.1).
- D-erythro-1-(Imidazol-4-yl)glycerol 3-phosphate -> H2O + 3-(Imidazol-4-yl)-2-oxopropyl phosphate in the cytosol. Imidazoleglycerol-phosphate dehydratase (EC 4.2.1.19), encoded by WP_027835800.1.
- L-Glutamate + 3-(Imidazol-4-yl)-2-oxopropyl phosphate -> 2-Oxoglutarate + L-Histidinol phosphate in the cytosol. Histidinol-phosphate transaminase (EC 2.6.1.9), encoded by WP_027835994.1.
- H2O + L-Histidinol phosphate -> L-Histidinol + Phosphate in the cytosol. Histidinol-phosphatase (EC 3.1.3.15), encoded by WP_036221879.1.
- H2O + L-Histidinol + 2 NAD+ -> 3 H+ + L-Histidine + 2 NADH in the cytosol. Histidinol dehydrogenase (EC 1.1.1.23), encoded by WP_027833739.1.
- L-Histidine -> Ammonium + Urocanate in the cytosol. Histidase r (EC 4.3.1.3), encoded by WP_051213912.1.
- H2O + Urocanate -> 4-Imidazolone-5-propanoate in the cytosol. Urocanase (EC 4.2.1.49), encoded by WP_027835700.1.
- H2O + 4-Imidazolone-5-propanoate -> H+ + N-Formimidoyl-L-glutamate in the cytosol. Imidazolonepropionase (EC 3.5.2.7), encoded by WP_027835703.1.
- 2 H+ + H2O + N-Formimidoyl-L-glutamate -> Ammonia + N-Formyl-L-glutamate in the cytosol. FORGLUIH (EC 3.5.3.13), encoded by WP_027835704.1.
- H2O + N-Formyl-L-glutamate -> Formate + L-Glutamate + 2 H+ in the cytosol. N-Formyl-L-glutamate amidohydrolase (EC 3.5.1.68), encoded by WP_027835701.1.

Genes: WP_051213220.1, WP_027835704.1, WP_051213912.1, WP_027833739.1, WP_036221879.1, WP_027835994.1, WP_027835795.1, WP_036223080.1, WP_027835800.1, WP_027835703.1, WP_027835701.1, WP_027834268.1, WP_027835794.1, WP_027835797.1, WP_027834579.1, WP_027835700.1

Subsystem: Histidine metabolism